Pentose phosphate pathway in Saccharothrix saharensis

Class: Carbohydrate degradation. Proteins placed by automatic annotation (unreviewed entries).

Sub-pathway: D-glyceraldehyde 3-phosphate and beta-D-fructose 6-phosphate from D-ribose 5-phosphate and D-xylulose 5-phosphate (non-oxidative stage)
Step 2 of 3: transaldolase (EC 2.2.1.2). Genes: tal (FHX81_6667, A0A543JN06)
  D-sedoheptulose 7-phosphate + D-glyceraldehyde 3-phosphate = D-erythrose 4-phosphate + beta-D-fructose 6-phosphate [RHEA:17053]

Sub-pathway: D-ribulose 5-phosphate from D-glucose 6-phosphate (oxidative stage)
Step 1 of 3: glucose-6-phosphate dehydrogenase (NADP(+)) (EC 1.1.1.49); glucose-6-phosphate dehydrogenase [NAD(P)(+)] (EC 1.1.1.363). Genes: zwf (FHX81_6665, A0A543JN76)
  D-glucose 6-phosphate + NADP(+) = 6-phospho-D-glucono-1,5-lactone + NADPH + H(+) [RHEA:15841]
Step 2 of 3: 6-phosphogluconolactonase (EC 3.1.1.31). Genes: pgl (FHX81_6663, A0A543JN26)
  6-phospho-D-glucono-1,5-lactone + H2O = 6-phospho-D-gluconate + H(+) [RHEA:12556]
Step 3 of 3: phosphogluconate dehydrogenase (NADP(+)-dependent, decarboxylating) (EC 1.1.1.44). Genes: FHX81_6089 (A0A543JLH4)
  6-phospho-D-gluconate + NADP(+) = D-ribulose 5-phosphate + CO2 + NADPH [RHEA:10116]
